Organism: Luteimonas viscosa. Proteins placed by automatic annotation (unreviewed entries).

Sub-pathway: XMP from IMP
Step 1 of 1: IMP dehydrogenase (EC 1.1.1.205). Genes: guaB (FZO89_16995, A0A5D4XJ86)
  IMP + NAD(+) + H2O = XMP + NADH + H(+) [RHEA:11708]

Pathway: XMP biosynthesis via de novo pathway (purine metabolism) in Luteimonas viscosa.
